Organism: Victivallis lenta. Proteins placed by automatic annotation (unreviewed entries).

Member: dTDP-4-dehydrorhamnose 3,5-epimerase (EC 5.1.3.13). Genes: rfbC (FYJ85_05265, A0A844FZW6)
  dTDP-4-dehydro-6-deoxy-alpha-D-glucose = dTDP-4-dehydro-beta-L-rhamnose [RHEA:16969]
Member: dTDP-4-dehydrorhamnose reductase (EC 1.1.1.133). Genes: rfbD (FYJ85_05270, A0A844G0F3)
  dTDP-beta-L-rhamnose + NADP(+) = dTDP-4-dehydro-beta-L-rhamnose + NADPH + H(+) [RHEA:21796]

Pathway: dTDP-L-rhamnose biosynthesis (carbohydrate biosynthesis) in Victivallis lenta.
